# RNA processing > pre-mRNA splicing > U2-type-intron-specific major spliceosome > U2 small nuclear ribonucleoprotein particle (snRNP) > splicing factor 3B complex > component SF3B6

Organism: Sequoiadendron giganteum
Source: MapMan bin assignment (PLAZA 5.0)

Genes assigned to this bin (1):
- SEGI_07566

Identifier: 16.2.1.2.4.6
Parent bin: RNA processing > pre-mRNA splicing > U2-type-intron-specific major spliceosome > U2 small nuclear ribonucleoprotein particle (snRNP) > splicing factor 3B complex
